Glycerophospholipid metabolism in Blastococcus haudaquaticus

Class: Membrane lipid metabolism. Proteins placed by automatic annotation (unreviewed entries).

Member: glycerol-3-phosphate dehydrogenase [NAD(P)(+)] (EC 1.1.1.94); glycerol-3-phosphate dehydrogenase (NAD(+)) (EC 1.1.1.8). Genes: gpsA (SAMN06272739_0140, A0A286GC19)
  sn-glycerol 3-phosphate + NAD(+) = dihydroxyacetone phosphate + NADH + H(+) [RHEA:11092]
  sn-glycerol 3-phosphate + NADP(+) = dihydroxyacetone phosphate + NADPH + H(+) [RHEA:11096]
